Lysine biosynthesis I

Organism: Aegilops umbellulata
Source: Plant Reactome R-AUM-1119273; GO: obsolete L-lysine biosynthetic process via diaminopimelate and N-succinyl-2-amino-6-ketopimelate (GO:0033359)

Inferred computationally, by protein orthology, from the curated rice pathway; names of forms and residue numbers follow that pathway's proteins.

Parent pathway: Amino acid biosynthesis

Steps, following the curated links (steps without a link are placed after those that make their inputs):

Step 1: aspartate kinase
Reaction: L-Asp + ATP -> L-aspartyl-4-phosphate + ADP
Compartment: cytosol
Catalyst: aspartate kinase, aspartate kinase activity (EC 2.7.2.4)
Where:
  L-Asp = L-aspartate(1-)
  L-aspartyl-4-phosphate = 4-phospho-L-aspartic acid
  aspartate kinase = any of Homologues of aspartokinase (LOC_OS03G63330.1), AeUmb.TA1851.r1.3UG0033380, AeUmb.TA1851.r1.5UG0018560
  Homologues of aspartokinase (LOC_OS03G63330.1) = any of AeUmb.TA1851.r1.4UG0045260, AeUmb.TA1851.r1.5UG0047160
Leads to: step 2
Leads on, in another pathway, to: aspartate-semialdehyde dehydrogenase plastidic (in Lysine biosynthesis VI)

Step 2: aspartate-semialdehyde dehydrogenase
Reaction: L-aspartyl-4-phosphate + NADPH + H+ -> L-aspartate-semialdehyde + NADP+ + Pi
Compartment: cytosol
Catalyst: aspartate-semialdehyde dehydrogenase, aspartate-semialdehyde dehydrogenase (NADP+) activity (EC 1.2.1.11)
Where:
  L-aspartate-semialdehyde = L-aspartic 4-semialdehyde
  aspartate-semialdehyde dehydrogenase = any of AeUmb.TA1851.r1.6UG0009020, AeUmb.TA1851.r1.5UG0039800
Leads to: step 3
Leads on, in another pathway, to: homoserine dehydrogenase (in Homoserine biosynthesis)

Step 3: dihydrodipicolinate synthase
Reaction: L-aspartate-semialdehyde + PYR -> L-2,3-dihydrodipicolinate + 2 H2O
Compartment: cytosol
Catalyst: Homologues of dihydrodipicolinate synthase (LOC_OS04G48540.1), 4-hydroxy-tetrahydrodipicolinate synthase activity (EC 4.3.3.7)
Where:
  PYR = pyruvate
  L-2,3-dihydrodipicolinate = (S)-2,3-dihydrodipicolinic acid
  Homologues of dihydrodipicolinate synthase (LOC_OS04G48540.1) = any of AeUmb.TA1851.r1.2UG0025680, AeUmb.TA1851.r1.2UG0036910
Leads to: step 4
Leads on, in another pathway, to: dihydrodipicolinate reductase plastidic (in Lysine biosynthesis VI)

Step 4: dihydrodipicolinate reductase
Reaction: L-2,3-dihydrodipicolinate + NAD(P)H + H+ -> tetrahydrodipicolinate + NAD(P)+
Compartment: cytosol
Catalyst: dihydrodipicolinate reductase, 4-hydroxy-tetrahydrodipicolinate reductase activity (EC 1.17.1.8)
Where:
  NAD(P)H = any of NADH, NADPH
  tetrahydrodipicolinate = (S)-2,3,4,5-tetrahydrodipicolinate(2-)
  NAD(P)+ = any of NAD+, NADP+
  dihydrodipicolinate reductase = any of AeUmb.TA1851.r1.5UG0051780, AeUmb.TA1851.r1.6UG0009020, AeUmb.TA1851.r1.1UG0009370, AeUmb.TA1851.r1.7UG0008200, AeUmb.TA1851.r1.4UG0020680, AeUmb.TA1851.r1.7UG0027350, AeUmb.TA1851.r1.4UG0034260, AeUmb.TA1851.r1.4UG0026240, AeUmb.TA1851.r1.7UG0011700
Leads on, in another pathway, to: diaminopimelate aminotransferase plastidic (in Lysine biosynthesis VI)

Step 5: diaminopimelate decarboxylase
Reaction: meso-diaminopimelate -> CO2 + L-Lys
Compartment: cytosol
Catalyst: AeUmb.TA1851.r1.6UG0017320, diaminopimelate decarboxylase activity (EC 4.1.1.20)
Where:
  meso-diaminopimelate = meso-2,6-diaminopimelic acid
  L-Lys = L-lysinium(1+)

Genes (17): AeUmb.TA1851.r1.1UG0009370, AeUmb.TA1851.r1.2UG0025680, AeUmb.TA1851.r1.2UG0036910, AeUmb.TA1851.r1.3UG0033380, AeUmb.TA1851.r1.4UG0020680, AeUmb.TA1851.r1.4UG0026240, AeUmb.TA1851.r1.4UG0034260, AeUmb.TA1851.r1.4UG0045260, AeUmb.TA1851.r1.5UG0018560, AeUmb.TA1851.r1.5UG0039800, AeUmb.TA1851.r1.5UG0047160, AeUmb.TA1851.r1.5UG0051780, AeUmb.TA1851.r1.6UG0009020, AeUmb.TA1851.r1.6UG0017320, AeUmb.TA1851.r1.7UG0008200, AeUmb.TA1851.r1.7UG0011700, AeUmb.TA1851.r1.7UG0027350